MapMan bin: Protein homeostasis > ubiquitin-proteasome system > ubiquitin-fold protein deconjugation > ubiquitin deconjugation > UBP deubiquitinase activities > deubiquitinase (UBP12-13)
Species: Vanilla planifolia
Database: MapMan bin assignment (PLAZA 5.0)
Identifier: 19.2.3.1.1.5
Parent bin: Protein homeostasis > ubiquitin-proteasome system > ubiquitin-fold protein deconjugation > ubiquitin deconjugation > UBP deubiquitinase activities

Genes assigned to this bin (2):
- HPP92_002243
- HPP92_001879
